A KEGG organism pathway
Organism: Candida albicans (Eukaryotes > Fungi > Ascomycetes > Pichiomycetes)
Genes are placed on KEGG's reference pathway by orthology. The organism may not use every step.

## Reaction sequence 1
(1) beta-D-Glucose 6-phosphate => D-Glucono-1,5-lactone 6-phosphate. beta-D-Glucose 6-phosphate + NADP+ <=> D-Glucono-1,5-lactone 6-phosphate + NADPH + H+ (R02736, EC 1.1.1.363, 1.1.1.49). Catalysed by glucose-6-phosphate 1-dehydrogenase: ZWF1 (CAALFM_C108980CA). Alternatively: beta-D-Glucose 6-phosphate + NAD+ <=> D-Glucono-1,5-lactone 6-phosphate + NADH + H+ (R10907, EC 1.1.1.363). Catalysed by glucose-6-phosphate 1-dehydrogenase: ZWF1.
(2) D-Glucono-1,5-lactone 6-phosphate => 6-Phospho-D-gluconate. D-Glucono-1,5-lactone 6-phosphate + H2O <=> 6-Phospho-D-gluconate (R02035, EC 3.1.1.31). Catalysed by 6-phosphogluconolactonase: CaO19.1355 (CAALFM_C209970CA), SOL3 (CAALFM_CR06700CA).
(3) 6-Phospho-D-gluconate => D-Ribulose 5-phosphate. 6-Phospho-D-gluconate + NADP+ <=> D-Ribulose 5-phosphate + CO2 + NADPH + H+ (R01528, EC 1.1.1.44). Catalysed by 6-phosphogluconate dehydrogenase: GND1 (CAALFM_C113860CA). Alternatively: 6-Phospho-D-gluconate + NAD+ <=> D-Ribulose 5-phosphate + CO2 + NADH + H+ (R10221, EC 1.1.1.343). Catalysed by 6-phosphogluconate dehydrogenase: GND1.
(4) D-Ribulose 5-phosphate <=> D-Xylulose 5-phosphate (R01529, EC 5.1.3.1). Catalysed by ribulose-phosphate 3-epimerase: CaO19.7108 (CAALFM_C700150WA).
(5) From the product of step 3: D-Ribulose 5-phosphate <=> D-Ribose 5-phosphate. D-Ribose 5-phosphate <=> D-Ribulose 5-phosphate (R01056, EC 5.3.1.6). Catalysed by ribose 5-phosphate isomerase A: RKI1 (CAALFM_C301480CA).
(6) D-Ribose 5-phosphate + D-Xylulose 5-phosphate <=> Sedoheptulose 7-phosphate + D-Glyceraldehyde 3-phosphate. Sedoheptulose 7-phosphate + D-Glyceraldehyde 3-phosphate <=> D-Ribose 5-phosphate + D-Xylulose 5-phosphate (R01641, EC 2.2.1.1). Catalysed by transketolase: TKL1 (CAALFM_C108320WA).
(7) Sedoheptulose 7-phosphate + D-Glyceraldehyde 3-phosphate <=> D-Erythrose 4-phosphate + D-Fructose 6-phosphate (R08575, EC 2.2.1.2). Catalysed by transaldolase: TAL1 (CAALFM_CR03720WA).
(8) D-Erythrose 4-phosphate + D-Xylulose 5-phosphate <=> D-Fructose 6-phosphate + D-Glyceraldehyde 3-phosphate. D-Fructose 6-phosphate + D-Glyceraldehyde 3-phosphate <=> D-Erythrose 4-phosphate + D-Xylulose 5-phosphate (R01067, EC 2.2.1.1). Catalysed by transketolase: TKL1.
(9) D-Fructose 6-phosphate <=> alpha-D-Glucose 6-phosphate. alpha-D-Glucose 6-phosphate <=> D-Fructose 6-phosphate (R13199, EC 5.3.1.9). Catalysed by glucose-6-phosphate isomerase: PGI1 (CAALFM_CR06340CA).
(10) alpha-D-Glucose 6-phosphate <=> beta-D-Glucose 6-phosphate (R02739, EC 5.3.1.9). Catalysed by glucose-6-phosphate isomerase: PGI1.

## Reaction sequence 2 (genes listed for only part of it)
(1) D-Ribulose 5-phosphate + Formaldehyde <=> D-arabino-Hex-3-ulose 6-phosphate. Reaction R05338. No gene is listed for this step.
(2) D-arabino-Hex-3-ulose 6-phosphate <=> D-Fructose 6-phosphate. Reaction R05339. No gene is listed for this step.
(3) D-Fructose 6-phosphate => D-Fructose 1,6-bisphosphate. ATP + D-Fructose 6-phosphate <=> ADP + D-Fructose 1,6-bisphosphate (R00756, EC 2.7.1.11). Catalysed by 6-phosphofructokinase 1: PFK1 (CAALFM_C504810WA), PFK2 (CAALFM_C701800CA).
(4) D-Fructose 1,6-bisphosphate <=> D-Glyceraldehyde 3-phosphate. D-Fructose 1,6-bisphosphate <=> Glycerone phosphate + D-Glyceraldehyde 3-phosphate (R01068, EC 4.1.2.13). Catalysed by fructose-bisphosphate aldolase, class II: FBA1 (CAALFM_C401750CA).

## Further reactions
  D-Ribose 5-phosphate <=> 5-Phospho-alpha-D-ribose 1-diphosphate. ATP + D-Ribose 5-phosphate <=> AMP + 5-Phospho-alpha-D-ribose 1-diphosphate (R01049, EC 2.7.6.1). Catalysed by ribose-phosphate pyrophosphokinase: PRS1 (CAALFM_C202510WA), PRS5 (CAALFM_C207890WA), CaO19.4611 (CAALFM_C401820CA), CaO19.969 (CAALFM_C500260WA).
  D-Fructose 1,6-bisphosphate => D-Fructose 6-phosphate. D-Fructose 1,6-bisphosphate + H2O <=> D-Fructose 6-phosphate + Orthophosphate (R00762, EC 3.1.3.11). Catalysed by fructose-1,6-bisphosphatase I: FBP1 (CAALFM_C307830WA).
  alpha-D-Glucose 6-phosphate <=> beta-D-Fructose 6-phosphate (R02740, EC 5.3.1.9). Catalysed by glucose-6-phosphate isomerase: PGI1.
  D-Gluconic acid => 6-Phospho-D-gluconate. ATP + D-Gluconic acid <=> ADP + 6-Phospho-D-gluconate (R01737, EC 2.7.1.12). Catalysed by gluconokinase: CaO19.4520 (CAALFM_C204340CA).
  D-Ribose <=> D-Ribose 5-phosphate. ATP + D-Ribose <=> ADP + D-Ribose 5-phosphate (R01051, EC 2.7.1.15). Catalysed by ribokinase: RBK1 (CAALFM_C112780WA).
  alpha-D-Ribose 1-phosphate <=> D-Ribose 5-phosphate (R01057, EC 5.4.2.2). Catalysed by phosphoglucomutase: CaO19.6739 (CAALFM_C307490WA), PGM2 (CAALFM_CR02820WA).
  Deoxyribose <=> 2-Deoxy-D-ribose 5-phosphate. 2-Deoxy-D-ribose 5-phosphate + ADP <=> Deoxyribose + ATP (R02750, EC 2.7.1.15). Catalysed by ribokinase: RBK1.

## Compounds on the reference map, across all species
Pyruvate; D-Glucose; D-Fructose 6-phosphate; D-Ribose 5-phosphate; D-Glyceraldehyde 3-phosphate; 5-Phospho-alpha-D-ribose 1-diphosphate; D-Ribose; 3-Phospho-D-glycerate; D-Glucono-1,5-lactone; D-Ribulose 5-phosphate; 2-Dehydro-3-deoxy-D-gluconate; beta-D-Glucose; D-Xylulose 5-phosphate; D-Gluconic acid; D-Glycerate; D-Erythrose 4-phosphate; 6-Phospho-D-gluconate; D-Fructose 1,6-bisphosphate; D-Glyceraldehyde; alpha-D-Ribose 1-phosphate; 2-Phospho-D-glycerate; alpha-D-Glucose 6-phosphate; 2-Deoxy-D-ribose 1-phosphate; 2-Deoxy-D-ribose 5-phosphate; D-Ribose 1,5-bisphosphate; beta-D-Glucose 6-phosphate; D-Ribulose 1,5-bisphosphate; 6-Phospho-2-dehydro-D-gluconate; D-Glucono-1,5-lactone 6-phosphate; Deoxyribose; Sedoheptulose; 2-Amino-2-deoxy-D-gluconate; 2-Dehydro-3-deoxy-6-phospho-D-gluconate; Sedoheptulose 7-phosphate; D-arabino-Hex-3-ulose 6-phosphate; 2-Keto-D-gluconic acid; D-Glucosaminate-6-phosphate

The pathway described above: Pentose phosphate pathway - Candida albicans
KEGG pathway cal00030
Class: Metabolism > Carbohydrate metabolism

The pentose phosphate pathway is a process of glucose turnover that produces NADPH as reducing equivalents and pentoses as essential parts of nucleotides. There are two different phases in the pathway. One is irreversible oxidative phase in which glucose-6P is converted to ribulose-5P by oxidative decarboxylation, and NADPH is generated. The other is reversible non-oxidative phase in which phosphorylated sugars are interconverted to generate xylulose-5P, ribulose-5P, and ribose-5P. Phosphoribosyl pyrophosphate (PRPP) formed from ribose-5P is an activated compound used in the biosynthesis of histidine and purine/pyrimidine nucleotides. This pathway map also shows the Entner-Doudoroff pathway where 6-P-gluconate is dehydrated and then cleaved into pyruvate and glyceraldehyde-3P.

## Modules complete in this genome
  Pentose phosphate pathway (Pentose phosphate cycle) (M00004)
  PRPP biosynthesis, ribose-5P => PRPP (M00005)
  Pentose phosphate pathway, oxidative phase, glucose-6P => ribulose-5P (M00006)
  Pentose phosphate pathway, non-oxidative phase, fructose-6P => ribose-5P (M00007)

## Related pathways
  Glycolysis / Gluconeogenesis; Pentose and glucuronate interconversions; Galactose metabolism; Purine metabolism; Pyrimidine metabolism; Histidine metabolism; Glyoxylate and dicarboxylate metabolism; Vitamin B6 metabolism

## References
  Nishizuka Y (ed). [Metabolic Maps] (In Japanese) Tokyo Kagaku Dojin (1980)
  Nishizuka Y et al. [Cellular Functions and Metabolic Maps] (In Japanese) Tokyo Kagaku Dojin (1997)
  Michal G. Biochemical Pathways Wiley (1999)
  Hove-Jensen B et al. Escherichia coli phnN, encoding ribose 1,5-bisphosphokinase activity (phosphoribosyl diphosphate forming): dual role in phosphonate degradation and NAD biosynthesis pathways. J Bacteriol 185:2793-801 (2003) doi:10.1128/JB.185.9.2793-2801.2003
  Orita I et al. The ribulose monophosphate pathway substitutes for the missing pentose phosphate pathway in the archaeon Thermococcus kodakaraensis. J Bacteriol 188:4698-704 (2006) doi:10.1128/JB.00492-06
  Kato N et al. The physiological role of the ribulose monophosphate pathway in bacteria and archaea. Biosci Biotechnol Biochem 70:10-21 (2006) doi:10.1271/bbb.70.10
  Kouril T et al. Unraveling the function of the two Entner-Doudoroff branches in the thermoacidophilic Crenarchaeon Sulfolobus solfataricus P2. FEBS J 280:1126-38 (2013) doi:10.1111/febs.12106
  Reher M and Schonheit P. Glyceraldehyde dehydrogenases from the thermoacidophilic euryarchaeota Picrophilus torridus and Thermoplasma acidophilum, key enzymes of the non-phosphorylative Entner-Doudoroff pathway, constitute a novel enzyme family within the aldehyde dehydrogenase superfamily. FEBS Lett 580:1198-204 (2006) doi:10.1016/j.febslet.2006.01.029
  Reher M et al. The nonphosphorylative Entner-Doudoroff pathway in the thermoacidophilic euryarchaeon Picrophilus torridus involves a novel 2-keto-3-deoxygluconate- specific aldolase. J Bacteriol 192:964-74 (2010) doi:10.1128/JB.01281-09
